# Taurine and hypotaurine metabolism - Streptomyces chengbuensis
KEGG pathway sche00430
Organism: Streptomyces chengbuensis (Prokaryotes > Bacteria > Actinomycetota > Streptomyces)
Derived from the reference map by orthology, which does not show that the pathway is active here.
Class: Metabolism > Metabolism of other amino acids

[Phosphate acetyltransferase-acetate kinase pathway, acetyl-CoA => acetate (module M00579, complete in this genome)]
1. Acetyl-CoA <=> Acetyl phosphate. Acetyl-CoA + Orthophosphate <=> CoA + Acetyl phosphate (R00230, EC 2.3.1.8). Catalysed by phosphate acetyltransferase: pta (QRN89_24190).
2. Acetyl phosphate <=> Acetate. ATP + Acetate <=> ADP + Acetyl phosphate (R00315, EC 2.7.2.1). Catalysed by acetate kinase: QRN89_02440, QRN89_24185.

[Further reactions]
* L-Cysteate => Taurine. L-Cysteate <=> Taurine + CO2 (R01682, EC 4.1.1.15). Catalysed by glutamate decarboxylase: QRN89_19465.
* 2-Oxoglutarate + Taurine => L-Glutamate + Sulfoacetaldehyde. Taurine + 2-Oxoglutarate <=> Sulfoacetaldehyde + L-Glutamate (R01684, EC 2.6.1.55). Catalysed by taurine---2-oxoglutarate transaminase: QRN89_18920.
* L-Glutamate => 2-Oxoglutarate. L-Glutamate + NAD+ + H2O <=> 2-Oxoglutarate + Ammonia + NADH + H+ (R00243, EC 1.4.1.2). Catalysed by glutamate dehydrogenase: QRN89_13495.
* Taurine => 5-L-Glutamyl-taurine. (5-L-Glutamyl)-peptide + Taurine <=> Peptide + 5-L-Glutamyl-taurine (R01687, EC 2.3.2.2). Catalysed by gamma-glutamyltranspeptidase / glutathione hydrolase: ggt (QRN89_28510), QRN89_28595.
* Taurine => Aminoacetaldehyde + Sulfite. Taurine + 2-Oxoglutarate + Oxygen <=> Sulfite + Aminoacetaldehyde + Succinate + CO2 (R05320, EC 1.14.11.17). Catalysed by taurine dioxygenase: QRN89_00650.
* L-Alanine <=> Pyruvate. L-Alanine + NAD+ + H2O <=> Pyruvate + Ammonia + NADH + H+ (R00396, EC 1.4.1.1). Catalysed by alanine dehydrogenase: ald (QRN89_07115).
* 3-Sulfino-L-alanine => Hypotaurine. 3-Sulfino-L-alanine <=> Hypotaurine + CO2 (R02466, EC 4.1.1.15). Catalysed by glutamate decarboxylase: QRN89_19465.

[Modules complete in this genome]
* Phosphate acetyltransferase-acetate kinase pathway, acetyl-CoA => acetate (M00579)
